Pathway: D-Amino acid metabolism - Streptomyces sp. NL15-2K
KEGG pathway kbu00470
Organism: Streptomyces sp. NL15-2K (Prokaryotes > Bacteria > Actinomycetota > Streptomyces)
Derived from the reference map by orthology, which does not show that the pathway is active here.
Class: Metabolism > Metabolism of other amino acids

Reactions
* cis-4-Hydroxy-D-proline => 1-Pyrroline-4-hydroxy-2-carboxylate. cis-4-Hydroxy-D-proline + Acceptor <=> 1-Pyrroline-4-hydroxy-2-carboxylate + Reduced acceptor (R11428, EC 1.5.99.-). Catalysed by D-hydroxyproline dehydrogenase subunit beta: Q4V64_46580; D-hydroxyproline dehydrogenase subunit alpha: Q4V64_46590.
* 1-Pyrroline-4-hydroxy-2-carboxylate => 2,5-Dioxopentanoate. 1-Pyrroline-4-hydroxy-2-carboxylate + H2O <=> 2,5-Dioxopentanoate + Ammonia (R02280, EC 3.5.4.22). Catalysed by 1-pyrroline-4-hydroxy-2-carboxylate deaminase: Q4V64_46595.
* cis-4-Hydroxy-D-proline => 1-Pyrroline-4-hydroxy-2-carboxylate. cis-4-Hydroxy-D-proline + Oxygen <=> 1-Pyrroline-4-hydroxy-2-carboxylate + Hydrogen peroxide (R04221, EC 1.4.3.3). Catalysed by D-amino-acid oxidase: Q4V64_46990.
* D-Arginine => D-Ornithine. D-Arginine + H2O <=> D-Ornithine + Urea (R02458, EC 3.5.3.10). Catalysed by guanidinobutyrase / D-arginase: speB (Q4V64_18355).
* D-Ornithine => 5-Amino-2-oxopentanoic acid. D-Ornithine + H2O + Oxygen <=> 5-Amino-2-oxopentanoic acid + Ammonia + Hydrogen peroxide (R02457, EC 1.4.3.3). Catalysed by D-amino-acid oxidase: Q4V64_46990.
* D-Arginine => 5-Guanidino-2-oxopentanoate. D-Arginine + H2O + Oxygen <=> 5-Guanidino-2-oxopentanoate + Ammonia + Hydrogen peroxide (R02923, EC 1.4.3.3). Catalysed by D-amino-acid oxidase: Q4V64_46990.
* L-Alanine <=> D-Alanine (R00401, EC 5.1.1.1). Catalysed by alanine racemase: alr (Q4V64_31455).
* D-Alanine => D-Alanyl-D-alanine. ATP + 2 D-Alanine <=> ADP + Orthophosphate + D-Alanyl-D-alanine (R01150, EC 6.3.2.4). Catalysed by D-alanine-D-alanine ligase: Q4V64_37585.
* L-Aspartate <=> D-Aspartate (R00491, EC 5.1.1.13). Catalysed by aspartate racemase: Q4V64_45685.
* D-Glutamine => D-Glutamate. D-Glutamine + H2O <=> D-Glutamate + Ammonia (R01579, EC 3.5.1.2). Catalysed by glutaminase: Q4V64_50210; phosphoribosylformylglycinamidine synthase subunit PurQ / glutaminase: purQ (Q4V64_24875).
* D-Glutamate => UDP-N-acetylmuramoyl-L-alanyl-D-glutamate. ATP + UDP-N-acetylmuramoyl-L-alanine + D-Glutamate <=> ADP + Orthophosphate + UDP-N-acetylmuramoyl-L-alanyl-D-glutamate (R02783, EC 6.3.2.9). Catalysed by UDP-N-acetylmuramoylalanine--D-glutamate ligase: murD (Q4V64_13065).
* L-Glutamate <=> D-Glutamate (R00260, EC 5.1.1.3). Catalysed by glutamate racemase: Q4V64_49790.
* D-Phenylalanine => Phenylpyruvate. D-Phenylalanine + H2O + Quinone <=> Phenylpyruvate + Ammonia + Hydroquinone (R01374, EC 1.4.5.1). Catalysed by D-amino-acid dehydrogenase: Q4V64_49565.
* L-Proline <=> D-Proline (R01255, EC 5.1.1.4). Catalysed by proline racemase: Q4V64_46600.
* D-Proline => 1-Pyrroline-2-carboxylate. D-Proline + Oxygen <=> 1-Pyrroline-2-carboxylate + Hydrogen peroxide (R02894, EC 1.4.3.3). Catalysed by D-amino-acid oxidase: Q4V64_46990.
* LL-2,6-Diaminoheptanedioate <=> meso-2,6-Diaminoheptanedioate (R02735, EC 5.1.1.7). Catalysed by diaminopimelate epimerase: dapF (Q4V64_38755).
* meso-2,6-Diaminoheptanedioate => L-Lysine. meso-2,6-Diaminoheptanedioate <=> L-Lysine + CO2 (R00451, EC 4.1.1.20). Catalysed by diaminopimelate decarboxylase: Q4V64_20495, Q4V64_35580, lysA (Q4V64_35905), Q4V64_03025.
